Molybdopterin biosynthesis in Candidatus Pantoea carbekii

Class: Cofactor biosynthesis. Proteins placed by automatic annotation (unreviewed entries).

Member: molybdopterin synthase (EC 2.8.1.12). Genes: HHS_07380 (U3U9T1)
  2 [molybdopterin-synthase sulfur-carrier protein]-C-terminal-Gly-aminoethanethioate + cyclic pyranopterin phosphate + H2O = molybdopterin + 2 [molybdopterin-synthase sulfur-carrier protein]-C-terminal Gly-Gly + 2 H(+) [RHEA:26333]
Member: molybdopterin adenylyltransferase (EC 2.7.7.75). Genes: mog (HHS_05070, U3U7S2)
  molybdopterin + ATP + H(+) = adenylyl-molybdopterin + diphosphate [RHEA:31331]
Member: molybdopterin molybdotransferase (EC 2.10.1.1). Genes: HHS_07290 (U3U8K9)
  adenylyl-molybdopterin + molybdate = Mo-molybdopterin + AMP + H(+) [RHEA:35047]
